L-kynurenine degradation in Bradyrhizobium diazoefficiens USDA 110

Class: Amino-acid degradation. Proteins placed by automatic annotation (unreviewed entries).

Sub-pathway: L-alanine and anthranilate from L-kynurenine
Step 1 of 1: kynureninase (EC 3.7.1.3). Genes: kynU (blr4159, Q89MN3)
  3-hydroxy-L-kynurenine + H2O = 3-hydroxyanthranilate + L-alanine + H(+) [RHEA:25143]
  L-kynurenine + H2O = anthranilate + L-alanine + H(+) [RHEA:16813]
